# Glyoxylate and dicarboxylate metabolism - Aciduricibacillus chroicocephali
KEGG pathway achp00630
Organism: Aciduricibacillus chroicocephali (Prokaryotes > Bacteria > Bacilli > Aciduricibacillus)
The steps and any description are KEGG's general ones. This genome's genes are matched to them by orthology.
Only part of this genome's gene assignments is listed here.
Class: Metabolism > Carbohydrate metabolism

Glyoxylate cycle (module M00012, partly present)
1) Acetyl-CoA + Oxaloacetate <=> Citrate. Citrate + CoA <=> Acetyl-CoA + H2O + Oxaloacetate (R00351, EC 2.3.3.5). Catalysed by 2-methylcitrate synthase: citZ (QR721_08960).
2) Citrate <=> cis-Aconitate. Citrate <=> cis-Aconitate + H2O (R01325, EC 4.2.1.3). Catalysed by aconitate hydratase A / 2-methylisocitrate dehydratase: acnA (QR721_06700).
3) cis-Aconitate <=> Isocitrate. Isocitrate <=> cis-Aconitate + H2O (R01900, EC 4.2.1.3). Catalysed by aconitate hydratase A / 2-methylisocitrate dehydratase: acnA.
4) Isocitrate => Glyoxylate. Reaction R00479.
5) Acetyl-CoA + Glyoxylate => (S)-Malate. Reaction R00472 or R00473 then R10612.
6) (S)-Malate <=> Oxaloacetate. (S)-Malate + NAD+ <=> Oxaloacetate + NADH + H+ (R00342, EC 1.1.1.37). Catalysed by malate dehydrogenase: mdh (QR721_08950).

Further reactions
* Acetyl-CoA => Acetoacetyl-CoA. 2 Acetyl-CoA <=> CoA + Acetoacetyl-CoA (R00238, EC 2.3.1.9). Catalysed by acetyl-CoA C-acetyltransferase: QR721_12480.
* Hydrogen peroxide => Oxygen. 2 Hydrogen peroxide <=> Oxygen + 2 H2O (R00009, EC 1.11.1.6). Catalysed by catalase: QR721_01570, QR721_02650, QR721_02955, QR721_11980, QR721_11985.
* Glycine => L-Serine. 5,10-Methylenetetrahydrofolate + Glycine + H2O <=> Tetrahydrofolate + L-Serine (R00945, EC 2.1.2.1). Catalysed by glycine hydroxymethyltransferase: glyA (QR721_11215).
* Glycine => Ammonia. Glycine + Tetrahydrofolate + NAD+ <=> 5,10-Methylenetetrahydrofolate + Ammonia + CO2 + NADH + H+ (R01221, EC 1.4.1.27). Catalysed by glycine cleavage system P protein (glycine dehydrogenase) subunit 1: gcvPA (QR721_07725); glycine cleavage system P protein (glycine dehydrogenase) subunit 2: gcvPB (QR721_07720); dihydrolipoyl dehydrogenase: lpdA (QR721_05360), lpdA (QR721_07535); glycine cleavage system T protein (aminomethyltransferase): gcvT (QR721_07730); glycine cleavage system H protein: gcvH (QR721_09680).
* Oxalate => Formate. Oxalate <=> Formate + CO2 (R00522, EC 4.1.1.2). Catalysed by oxalate decarboxylase: QR721_02180.
* Formate <=> CO2. Formate + NAD+ <=> H+ + CO2 + NADH (R00519, EC 1.17.1.9). Catalysed by formate dehydrogenase major subunit: fdhF (QR721_05200), fdhF (QR721_12325), fdhF (QR721_13330).
* Glycolaldehyde <=> Glycolate. Glycolaldehyde + NAD+ + H2O <=> Glycolate + NADH + H+ (R01333, EC 1.2.1.21). Catalysed by lactaldehyde dehydrogenase / glycolaldehyde dehydrogenase: aldA (QR721_03375).
* L-Glutamate => L-Glutamine. ATP + L-Glutamate + Ammonia <=> ADP + Orthophosphate + L-Glutamine (R00253, EC 6.3.1.2). Catalysed by glutamine synthetase: glnA (QR721_06430).
* D-Glycerate => 2-Phospho-D-glycerate. D-Glycerate + ATP <=> 2-Phospho-D-glycerate + ADP (R08572, EC 2.7.1.165). Catalysed by glycerate 2-kinase: QR721_10335.
* Acetate => Acetyl-CoA. ATP + Acetate + CoA <=> AMP + Diphosphate + Acetyl-CoA (R00235, EC 6.2.1.1). Catalysed by acetyl-CoA synthetase: acsA (QR721_00090).
* N-Formylderivatives => Formate. Formamide + H2O <=> Formate + Ammonia (R00524, EC 3.5.1.49). Catalysed by formamidase: QR721_12890; formamidase: QR721_03865.

Modules complete in this genome
* Glycine cleavage system (M00621)
